Threonine biosynthesis in Sinorhizobium meliloti 1021

Genome GCF_000006965.1 (Alphaproteobacteria); 2 of 3 orthologous groups present.

- SrkA, Homoserine kinase (COG2334; EC 2.7.1.39): SM_RS04655 (WP_010968913.1, 326 aa), SM_RS13800 (WP_010970137.1, 1017 aa), SM_RS13810 (WP_014529882.1, 976 aa), SM_RS19555 (WP_041170070.1, 302 aa), SM_RS22500 (WP_010975932.1, 1008 aa), SM_RS29535 (WP_041169989.1, 349 aa)
  L-homoserine + ATP = O-phospho-L-homoserine + ADP + H(+)
- ThrC, Threonine synthase (COG0498; EC 4.2.3.1): SM_RS04695 (WP_010968919.1, 466 aa), SM_RS26035 (WP_010967249.1, 484 aa)
  O-phospho-L-homoserine + H2O = L-threonine + phosphate
Not found in this genome: ThrB (COG0083)
